# Nicotinate and nicotinamide metabolism - Vibrio sabulosilitoris MAO6
KEGG pathway vsb00760
Organism: Vibrio sabulosilitoris MAO6
Genes are placed on KEGG's reference pathway by orthology. The organism may not use every step.
Only part of this genome's gene assignments is listed here.
Class: Metabolism > Metabolism of cofactors and vitamins

[Reactions]
  Iminoaspartate => Quinolinate. Quinolinate + 2 H2O + Orthophosphate <=> Iminoaspartate + Glycerone phosphate (R04292, EC 2.5.1.72). Catalysed by quinolinate synthase: nadA (MAO6_41160).
  Deamino-NAD+ => NAD+. ATP + Deamino-NAD+ + Ammonia <=> AMP + Diphosphate + NAD+ (R00189, EC 6.3.1.5). Catalysed by NAD+ synthase: nadE (MAO6_32140).
  Nicotinate D-ribonucleotide => Nicotinate D-ribonucleoside. Nicotinate D-ribonucleotide + H2O <=> Nicotinate D-ribonucleoside + Orthophosphate (R03346, EC 3.1.3.5). Catalysed by 5'/3'-nucleotidase: surE (MAO6_08100).
  Nicotinate D-ribonucleoside <=> Nicotinate. Nicotinate D-ribonucleoside + Orthophosphate <=> Nicotinate + alpha-D-Ribose 1-phosphate + H+ (R02295, EC 2.4.2.1). Catalysed by purine-nucleoside phosphorylase: deoD (MAO6_09440).
  Deamino-NAD+ => Nicotinate D-ribonucleotide. Deamino-NAD+ + H2O <=> AMP + Nicotinate D-ribonucleotide (R03004, EC 3.6.1.9). Catalysed by nucleoside triphosphate diphosphatase: mazG (MAO6_29980).
  NAD+ => Nicotinamide D-ribonucleotide. NAD+ + H2O <=> AMP + Nicotinamide D-ribonucleotide (R00103, EC 3.6.1.9). Catalysed by nucleoside triphosphate diphosphatase: mazG.
  Nicotinamide D-ribonucleotide => Nicotinamide-beta-riboside. Nicotinamide D-ribonucleotide + H2O <=> Nicotinamide-beta-riboside + Orthophosphate (R02323, EC 3.1.3.5). Catalysed by 5'/3'-nucleotidase: surE.
  Nicotinamide-beta-riboside <=> Nicotinamide. Nicotinamide-beta-riboside + Orthophosphate <=> Nicotinamide + alpha-D-Ribose 1-phosphate (R02294, EC 2.4.2.1). Catalysed by purine-nucleoside phosphorylase: deoD.
